UMP biosynthesis via de novo pathway in Sulfitobacter mediterraneus

Class: Pyrimidine metabolism. Proteins placed by automatic annotation (unreviewed entries).

Sub-pathway: (S)-dihydroorotate from bicarbonate
Step 1 of 3: carbamoyl-phosphate synthase (glutamine-hydrolyzing) (EC 6.3.5.5); glutaminase (EC 3.5.1.2). Genes: carA (PM02_01975, A0A061SXY6)
  hydrogencarbonate + L-glutamine + 2 ATP + H2O = carbamoyl phosphate + L-glutamate + 2 ADP + phosphate + 2 H(+) [RHEA:18633]
  L-glutamine + H2O = L-glutamate + NH4(+) [RHEA:15889]
Step 1 of 3: carbamoyl-phosphate synthase (glutamine-hydrolyzing) (EC 6.3.5.5); carbamoyl-phosphate synthase (ammonia) (EC 6.3.4.16). Genes: carB (PM02_11185, A0A061SMS4)
  hydrogencarbonate + L-glutamine + 2 ATP + H2O = carbamoyl phosphate + L-glutamate + 2 ADP + phosphate + 2 H(+) [RHEA:18633]
  hydrogencarbonate + NH4(+) + 2 ATP = carbamoyl phosphate + 2 ADP + phosphate + 2 H(+) [RHEA:18029]
Step 2 of 3: aspartate carbamoyltransferase (EC 2.1.3.2). Genes: pyrB (PM02_14815, A0A061SN25)
  carbamoyl phosphate + L-aspartate = N-carbamoyl-L-aspartate + phosphate + H(+) [RHEA:20013]
Step 3 of 3: dihydroorotase (EC 3.5.2.3). Genes: pyrC (PM02_01130, A0A061SXB4)
  (S)-dihydroorotate + H2O = N-carbamoyl-L-aspartate + H(+) [RHEA:24296]

Sub-pathway: orotate from (S)-dihydroorotate (quinone route)
Step 1 of 1: dihydroorotate dehydrogenase (quinone) (EC 1.3.5.2). Genes: PM02_10975 (A0A061SUI3)
  (S)-dihydroorotate + a quinone = orotate + a quinol [RHEA:30187]

Sub-pathway: UMP from orotate
Step 1 of 2: orotate phosphoribosyltransferase (EC 2.4.2.10). Genes: pyrE (PM02_01135, A0A061SXM3)
  orotidine 5'-phosphate + diphosphate = orotate + 5-phospho-alpha-D-ribose 1-diphosphate [RHEA:10380]
Step 2 of 2: orotidine-5'-phosphate decarboxylase (EC 4.1.1.23). Genes: PM02_08055 (A0A061SW38)
  orotidine 5'-phosphate + H(+) = UMP + CO2 [RHEA:11596]
